MapMan bin: Protein biosynthesis > aminoacyl-tRNA synthetase activities > phenylalanine-tRNA ligase heterodimer > subunit alpha
Species: Arabidopsis thaliana
Database: MapMan bin assignment (PLAZA 5.0)
Identifier: 17.2.16.1
Parent bin: Protein biosynthesis > aminoacyl-tRNA synthetase activities > phenylalanine-tRNA ligase heterodimer

Genes assigned to this bin (1):
- AT4G39280 (phenylalanyl-tRNA synthetase, putative / phenylalanine-tRNA ligase)
